Pathway: Wnt signaling pathway - Loxodonta africana (African savanna elephant)
KEGG pathway lav04310
Organism: Loxodonta africana (African savanna elephant) (Eukaryotes > Animals > Mammals > Proboscidea)
Projected from a reference pathway through KEGG orthologs, so not all of it need apply to this organism.
Class: Environmental Information Processing > Signal transduction

Wnt proteins are secreted morphogens that are required for basic developmental processes, such as cell-fate specification, progenitor-cell proliferation and the control of asymmetric cell division, in many different species and organs. There are at least three different Wnt pathways: the canonical pathway, the planar cell polarity (PCP) pathway and the Wnt/Ca2+ pathway. In the canonical Wnt pathway, the major effect of Wnt ligand binding to its receptor is the stabilization of cytoplasmic beta-catenin through inhibition of the bea-catenin degradation complex. Beta-catenin is then free to enter the nucleus and activate Wnt-regulated genes through its interaction with TCF (T-cell factor) family transcription factors and concomitant recruitment of coactivators. Planar cell polarity (PCP) signaling leads to the activation of the small GTPases RHOA (RAS homologue gene-family member A) and RAC1, which activate the stress kinase JNK (Jun N-terminal kinase) and ROCK (RHO-associated coiled-coil-containing protein kinase 1) and leads to remodelling of the cytoskeleton and changes in cell adhesion and motility. WNT-Ca2+ signalling is mediated through G proteins and phospholipases and leads to transient increases in cytoplasmic free calcium that subsequently activate the kinase PKC (protein kinase C) and CAMKII (calcium calmodulin mediated kinase II) and the phosphatase calcineurin.

Interactions and regulation (reference wiring, genes placed by orthology):
Key: -> activation, -| inhibition, => induced expression, =| repressed expression, --- binding, -+- dissociation, ..> indirect effect, -/- lost interaction, ... state change.
RSPO1 group (RSPO1, RSPO2, RSPO3, RSPO4) is linked to LGR4/LGR5/LGR6 (relation type not given)
RSPO1 group -| RNF43; ZNRF3
ZNRF3 -| FZD2 group (FZD2, FZD3, FZD4, FZD8, FZD5, FZD6, FZD1, FZD7, FZD10)
FZD2 group ..> DVL1/DVL2/DVL3
DVL1/DVL2/DVL3 -| GSK3B
DVL1/DVL2/DVL3 --- CSNK2A1/CSNK2A2/CSNK2B
GSK3B --- FRAT1/FRAT2
GSK3B -| CTNNB1 (phosphorylation)
FRAT1/FRAT2 --- DVL1/DVL2/DVL3
CTNNB1 -> TCF7/TCF7L2/LEF1
TCF7/TCF7L2/LEF1 => MYC; JUN; FOSL1; CCND1/CCND2/CCND3; PPARD; MMP7
RNF43 -| FZD2 group
PORCN -> WNT2B group (WNT2B, WNT2, WNT3A, WNT3, WNT4, WNT5A, WNT5B, WNT6, WNT7B, WNT7A, WNT8B, WNT8A, WNT9B, WNT9A, WNT10B, WNT10A, WNT11, WNT16)
WNT2B group -> FZD2 group; LRP6/LRP5
LRP6/LRP5 --- FZD2 group
CER1 -| WNT2B group
NOTUM -| WNT2B group
SERPINF1 -| LRP6/LRP5
SFRP1 group (SFRP1, SFRP2, FRZB, SFRP4, SFRP5) -| WNT2B group; FZD2 group
CXXC4 -| DVL1/DVL2/DVL3
PRKACB/PRKACA --- PSEN1
PRKACB/PRKACA -| GSK3B
PRKACB/PRKACA phosphorylates CTNNB1
PSEN1 -> CTNNB1
CSNK1A1 --- AXIN1/AXIN2; CTNNB1
AXIN1/AXIN2 --- CSNK1E; DVL1/DVL2/DVL3; GSK3B; APC; CTNNB1
APC --- CTNNB1; DVL1/DVL2/DVL3
LZTS2 -| CTNNB1
MAP3K7 phosphorylates NLK
NLK -| TCF7/TCF7L2/LEF1 (phosphorylation)
CHD8 -| CTNNB1
RUVBL1 --- TCF7/TCF7L2/LEF1; CTNNB1
SMAD4 -> TCF7/TCF7L2/LEF1
EP300/CREBBP --- TCF7/TCF7L2/LEF1
WIF1 -| WNT2B group
DKK4/DKK2/DKK1 -| LRP6/LRP5
SOST -| LRP6/LRP5
BAMBI -> LRP6/LRP5; FZD2 group (binding/association)
BAMBI -> DVL1/DVL2/DVL3
APCDD1L/APCDD1 -| WNT2B group; LRP6/LRP5
NKD1/NKD2 -> DVL1/DVL2/DVL3
NKD1/NKD2 -| DVL1/DVL2/DVL3
DVL1/DVL2/DVL3 ..> RAC1/RAC2
DVL1/DVL2/DVL3 --- VANGL1/VANGL2; PRICKLE4 group (PRICKLE4, PRICKLE1, PRICKLE3, PRICKLE2)
PRICKLE4 group --- VANGL1/VANGL2
RAC1/RAC2 -> MAPK9/MAPK10/MAPK8
SENP2 -| DVL1/DVL2/DVL3
TP53 ..> SIAH1
SIAH1 --- CACYBP; CTNNB1
CACYBP --- SKP1
SKP1 --- TBL1X/TBL1XR1
TBL1X/TBL1XR1 --- APC
TBL1X/TBL1XR1 ubiquitinates CTNNB1
APC --- SKP1
FBXW11/BTRC ubiquitinates CTNNB1
FBXW11/BTRC --- SKP1
SKP1 --- CUL1
CUL1 --- RBX1
CTNNBIP1 -| CTNNB1
MCC -| CCAR2
CCAR2 -| SIRT1
SIRT1 -| CTNNB1
SOX17 -| TCF7/TCF7L2/LEF1
CTBP2/CTBP1 -| TCF7/TCF7L2/LEF1
TLE2 group (TLE2, TLE1, TLE3, TLE6, 100656101 [GRO]) -| TCF7/TCF7L2/LEF1
CTNND2 -| TCF7/TCF7L2/LEF1
RHOA ..> MAPK9/MAPK10/MAPK8
RHOA -+- DAAM2/DAAM1
RHOA -> ROCK2
DAAM2/DAAM1 --- DVL1/DVL2/DVL3
WNT11 -> FZD2 group
FZD2 group --- GPC4; ROR1/ROR2; RYK
INVS --- DVL1/DVL2/DVL3
WNT5A/WNT5B -> FZD2 group
FZD2 group ..> PLCB3 group (PLCB3, PLCB2, PLCB4, PLCB1)
PLCB3 group is linked to CAMK2G group (CAMK2G, CAMK2B, CAMK2D, CAMK2A), PPP3CA group (PPP3CA, PPP3CC, PPP3CB, PPP3R2, PPP3R1) and PRKCA/PRKCB/PRKCG via Calcium cation
PPP3CA group dephosphorylates NFATC1 group (NFATC1, NFATC2, NFATC3, NFATC4)

Genes:
WNT2B (100653551): protein Wnt-2b [K00182]
CTNND2 (100653921): catenin delta-2 isoform X1 [K23491]
CAMK2G (100653927): calcium/calmodulin-dependent protein kinase type II subunit gamma isoform X1 [K04515; EC 2.7.11.17]
CSNK2A1 (100653935): casein kinase II subunit alpha [K03097; EC 2.7.11.1]
PORCN (100654628): protein-serine O-palmitoleoyltransferase porcupine [K00181; EC 2.3.1.250]
APCDD1L (100654635): LOW QUALITY PROTEIN: protein APCDD1-like [K25812]
RSPO1 (100654898): R-spondin-1 isoform X1 [K19471]
MAPK9 (100654943): mitogen-activated protein kinase 9 isoform X1 [K04440; EC 2.7.11.24]
FZD2 (100654997): frizzled-2 [K02235]
RSPO2 (100655347): R-spondin-2 [K23097]
SOST (100655563): sclerostin [K16834]
MMP7 (100655566): LOW QUALITY PROTEIN: matrilysin [K01397; EC 3.4.24.23]
NFATC1 (100655623): nuclear factor of activated T-cells, cytoplasmic 1 isoform X3 [K04446]
AXIN1 (100655765): axin-1 [K02157]
WNT10B (100655805): protein Wnt-10b [K01357]
100656101: transducin-like enhancer protein 4 isoform X1 [K04497]
TCF7L2 (100656106): transcription factor 7-like 2 isoform X22 [K04491]
ROR1 (100656115): inactive tyrosine-protein kinase transmembrane receptor ROR1 [K05122; EC 2.7.10.1]
WNT11 (100656630): protein Wnt-11 [K01384]
DKK4 (100656792): dickkopf-related protein 4 [K02165]
PRKACB (100656966): cAMP-dependent protein kinase catalytic subunit beta isoform X1 [K04345; EC 2.7.11.11]
WNT2 (100657046): protein Wnt-2 [K00182]
FBXW11 (100657114): F-box/WD repeat-containing protein 11 isoform X2 [K03362]
FZD1 (100657335): frizzled-1 [K02432]
CACYBP (100657435): LOW QUALITY PROTEIN: calcyclin-binding protein [K04507]
RBX1 (100657479): E3 ubiquitin-protein ligase RBX1 [K03868; EC 2.3.2.32]
DVL1 (100657649): segment polarity protein dishevelled homolog DVL-1 isoform X1 [K02353]
DVL2 (100657749): segment polarity protein dishevelled homolog DVL-2 isoform X1 [K02353]
TBL1X (100657866): F-box-like/WD repeat-containing protein TBL1X [K04508]
NFATC3 (100658037): nuclear factor of activated T-cells, cytoplasmic 3 isoform X2 [K17333]
DKK2 (100658110): dickkopf-related protein 2 [K02165]
CAMK2B (100658516): calcium/calmodulin-dependent protein kinase type II subunit beta [K04515; EC 2.7.11.17]
LRP6 (100658734): LOW QUALITY PROTEIN: low-density lipoprotein receptor-related protein 6 [K03068]
FOSL1 (100658802): LOW QUALITY PROTEIN: fos-related antigen 1 [K04502]
WNT5A (100658849): protein Wnt-5a isoform X1 [K00444]
ROCK2 (100658857): rho-associated protein kinase 2 isoform X1 [K17388; EC 2.7.11.39]
FZD7 (100658936): frizzled-7 [K02432]
LEF1 (100658960): lymphoid enhancer-binding factor 1 isoform X2 [K04492]
WNT9B (100658979): protein Wnt-9b [K01064]
APC (100659017): adenomatous polyposis coli protein isoform X2 [K02085]
WNT16 (100659037): protein Wnt-16 [K01558]
RNF43 (100659356): E3 ubiquitin-protein ligase RNF43 isoform X1 [K15694; EC 2.3.2.27]
SMAD4 (100659509): mothers against decapentaplegic homolog 4 [K04501]
SFRP1 (100659827): secreted frizzled-related protein 1 [K02166]
RSPO3 (100660243): R-spondin-3 [K23098]
VANGL1 (100660563): vang-like protein 1 [K04510]
WNT7B (100660629): protein Wnt-7b [K00572]
FZD10 (100660631): frizzled-10 [K02842]
EP300 (100661096): LOW QUALITY PROTEIN: histone acetyltransferase p300 [K04498; EC 2.3.1.48]
NKD1 (100661172): protein naked cuticle homolog 1 [K03213]
WIF1 (100661593): LOW QUALITY PROTEIN: wnt inhibitory factor 1 [K01691]
PPP3CA (100661626): serine/threonine-protein phosphatase 2B catalytic subunit alpha isoform [K04348; EC 3.1.3.16]
BTRC (100661816): F-box/WD repeat-containing protein 1A isoform X1 [K03362]
WNT9A (100662057): protein Wnt-9a [K01064]
WNT3A (100662337): protein Wnt-3a [K00312]
LZTS2 (100662377): leucine zipper putative tumor suppressor 2 [K26471]
RYK (100662615): tyrosine-protein kinase RYK [K05128; EC 2.7.10.1]
BAMBI (100662666): BMP and activin membrane-bound inhibitor homolog isoform X1 [K10162]
CCN4 (100663028): WNT1-inducible-signaling pathway protein 1 [K22471]
WNT3 (100663058): proto-oncogene Wnt-3 [K00312]
DKK1 (100663226): dickkopf-related protein 1 precursor [K02165]
CAMK2D (100663321): calcium/calmodulin-dependent protein kinase type II subunit delta isoform X2 [K04515; EC 2.7.11.17]
TCF7 (100663559): transcription factor 7 isoform X3 [K02620]
TP53 (100663725): cellular tumor antigen p53 isoform X1 [K04451]
CREBBP (100663731): LOW QUALITY PROTEIN: CREB-binding protein [K04498; EC 2.3.1.48]
PLCB3 (100663829): 1-phosphatidylinositol 4,5-bisphosphate phosphodiesterase beta-3 isoform X1 [K05858; EC 3.1.4.11]
GPC4 (100663836): LOW QUALITY PROTEIN: glypican-4 [K08110]
SKP1 (100663845): S-phase kinase-associated protein 1 [K03094]
AXIN2 (100663921): axin-2 [K04385]
RAC1 (100664204): ras-related C3 botulinum toxin substrate 1 [K04392]
ROR2 (100664217): tyrosine-protein kinase transmembrane receptor ROR2 [K05123; EC 2.7.10.1]
WNT4 (100664388): LOW QUALITY PROTEIN: protein Wnt-4 [K00408]
WNT5B (100664544): protein Wnt-5b isoform X2 [K00444]
SERPINF1 (100664573): pigment epithelium-derived factor [K19614]
CUL1 (100664600): cullin-1 [K03347]
CCDC88C (100664645): protein Daple isoform X5 [K25811]
PPP3CC (100664832): serine/threonine-protein phosphatase 2B catalytic subunit gamma isoform isoform X1 [K04348; EC 3.1.3.16]
CBY1 (100665159): protein chibby homolog 1 isoform X5 [K23402]
CXXC4 (100665317): CXXC-type zinc finger protein 4 [K03344]
PRKCA (100665537): protein kinase C alpha type isoform X1 [K02677; EC 2.7.11.13]
SFRP4 (100665582): LOW QUALITY PROTEIN: secreted frizzled-related protein 4 [K02185]
ZNRF3 (100665640): E3 ubiquitin-protein ligase ZNRF3 [K16273; EC 2.3.2.27]
CTNNBIP1 (100665696): beta-catenin-interacting protein 1 [K04493]
WNT8B (100665788): protein Wnt-8b [K00714]
MYC (100665874): myc proto-oncogene protein [K04377]
LRP5 (100666209): LOW QUALITY PROTEIN: low-density lipoprotein receptor-related protein 5 [K03068]
CSNK1E (100666300): casein kinase I isoform X3 [K08960; EC 2.7.11.1]
FZD3 (100666465): frizzled-3 [K02329]
FZD8 (100666499): LOW QUALITY PROTEIN: frizzled-8 [K02375]
CSNK2A2 (100666770): LOW QUALITY PROTEIN: casein kinase II subunit alpha' [K03097; EC 2.7.11.1]
TBL1XR1 (100666951): F-box-like/WD repeat-containing protein TBL1XR1 [K04508]
PPARD (100666968): peroxisome proliferator-activated receptor delta isoform X1 [K04504]
NOTUM (100667052): LOW QUALITY PROTEIN: palmitoleoyl-protein carboxylesterase NOTUM [K19882; EC 3.1.1.98]
MAP3K7 (100667170): mitogen-activated protein kinase kinase kinase 7 isoform X2 [K04427; EC 2.7.11.25]
SIRT1 (100667672): LOW QUALITY PROTEIN: NAD-dependent protein deacetylase sirtuin-1 [K11411; EC 2.3.1.286]
SFRP5 (100668066): secreted frizzled-related protein 5 [K02222]
CCND2 (100668070): G1/S-specific cyclin-D2 [K10151]
NLK (100668196): serine/threonine-protein kinase NLK isoform X1 [K04468; EC 2.7.11.24]
WNT8A (100668409): protein Wnt-8a [K00714]
PLCB2 (100668575): LOW QUALITY PROTEIN: 1-phosphatidylinositol 4,5-bisphosphate phosphodiesterase beta-2 [K05858; EC 3.1.4.11]
CCND3 (100668683): G1/S-specific cyclin-D3 isoform X1 [K10152]
LGR5 (100668785): LOW QUALITY PROTEIN: leucine-rich repeat-containing G-protein coupled receptor 5 [K04308]
PPP3R2 (100668807): calcineurin subunit B type 2 [K06268]
DAAM2 (100668870): LOW QUALITY PROTEIN: disheveled-associated activator of morphogenesis 2 [K04512]
TLE2 (100668873): LOW QUALITY PROTEIN: transducin-like enhancer protein 2 [K04497]
CSNK1A1 (100669057): casein kinase I isoform X3 [K08957; EC 2.7.11.1]
FRAT2 (100669183): GSK-3-binding protein FRAT2 [K03096]
FRAT1 (100669466): proto-oncogene FRAT1 [K03069]
SIAH1 (100669493): E3 ubiquitin-protein ligase SIAH1 isoform X1 [K04506; EC 2.3.2.27]
PRICKLE4 (100669523): prickle-like protein 4 [K04511]
CCND1 (100669703): G1/S-specific cyclin-D1 [K04503]
PSEN1 (100669746): LOW QUALITY PROTEIN: presenilin-1 [K04505; EC 3.4.23.-]
CER1 (100669932): cerberus [K01645]
PRICKLE1 (100670017): prickle-like protein 1 [K04511]
RAC2 (100670080): ras-related C3 botulinum toxin substrate 2 [K07860]
DAAM1 (100670420): disheveled-associated activator of morphogenesis 1 [K04512]
JUN (100670432): transcription factor AP-1 [K04448]
PLCB4 (100670617): 1-phosphatidylinositol 4,5-bisphosphate phosphodiesterase beta-4 isoform X3 [K05858; EC 3.1.4.11]
TLE1 (100670981): transducin-like enhancer protein 1 isoform X6 [K04497]
CTNNB1 (100670988): LOW QUALITY PROTEIN: catenin beta-1 [K02105]
CSNK2B (100671712): casein kinase II subunit beta isoform X1 [K03115]
PRKCG (100671733): LOW QUALITY PROTEIN: protein kinase C gamma type [K19663; EC 2.7.11.13]
PRKCB (100672078): LOW QUALITY PROTEIN: protein kinase C beta type [K19662; EC 2.7.11.13]
INVS (100672131): inversin isoform X1 [K19626]
PLCB1 (100672435): LOW QUALITY PROTEIN: 1-phosphatidylinositol 4,5-bisphosphate phosphodiesterase beta-1 [K05858; EC 3.1.4.11]
CCAR2 (100672529): cell cycle and apoptosis regulator protein 2 [K25816]
NFATC2 (100672662): nuclear factor of activated T-cells, cytoplasmic 2 isoform X1 [K17332]
FRZB (100672977): secreted frizzled-related protein 3 [K25481]
MCC (100673049): colorectal mutant cancer protein [K26734]
RUVBL1 (100673179): ruvB-like 1 [K04499; EC 5.6.2.4]
MAPK10 (100673395): mitogen-activated protein kinase 10 isoform X1 [K04440; EC 2.7.11.24]
DVL3 (100673586): segment polarity protein dishevelled homolog DVL-3 isoform X1 [K02353]
TLE3 (100673880): transducin-like enhancer protein 3 isoform X7 [K04497]
CTBP2 (100674095): C-terminal-binding protein 2 isoform X2 [K04496; EC 1.1.1.428]
MAPK8 (100674229): mitogen-activated protein kinase 8 isoform X1 [K04440; EC 2.7.11.24]
PRKACA (100674245): cAMP-dependent protein kinase catalytic subunit alpha [K04345; EC 2.7.11.11]
FZD5 (100674586): frizzled-5 [K02375]
WNT10A (100674782): protein Wnt-10a [K01357]
WNT6 (100675069): protein Wnt-6 [K00445]
GSK3B (100675105): glycogen synthase kinase-3 beta isoform X2 [K03083; EC 2.7.11.26]
SOX17 (100675238): LOW QUALITY PROTEIN: transcription factor SOX-17 [K04495]
CHD8 (100675249): chromodomain-helicase-DNA-binding protein 8 isoform X2 [K04494; EC 5.6.2.-]
FZD4 (100675317): frizzled-4 [K02354]
TLE6 (100675328): transducin-like enhancer protein 6 [K04497]
APCDD1 (100675451): protein APCDD1 [K25812]
WNT7A (100675463): protein Wnt-7a [K00572]
PRICKLE3 (100675506): prickle planar cell polarity protein 3 isoform X2 [K04511]
CTBP1 (100675757): C-terminal-binding protein 1 isoform X1 [K04496; EC 1.1.1.428]
NFATC4 (100676091): nuclear factor of activated T-cells, cytoplasmic 4 [K17334]
VANGL2 (100676243): vang-like protein 2 [K04510]
SFRP2 (100676731): secreted frizzled-related protein 2 isoform X2 [K02176]
PRICKLE2 (100676884): prickle-like protein 2 [K04511]
LGR4 (100676895): leucine-rich repeat-containing G-protein coupled receptor 4 [K04309]
PPP3CB (100677352): serine/threonine-protein phosphatase 2B catalytic subunit beta isoform isoform X1 [K04348; EC 3.1.3.16]
FZD6 (100677440): frizzled-6 [K02376]
RHOA (100677447): transforming protein RhoA [K04513]
RSPO4 (100677454): R-spondin-4 [K23099]
SENP2 (100677749): sentrin-specific protease 2 isoform X6 [K03345; EC 3.4.22.68]
CAMK2A (104846071): calcium/calmodulin-dependent protein kinase type II subunit alpha [K04515; EC 2.7.11.17]
NKD2 (104847289): protein naked cuticle homolog 2 [K03213]
LGR6 (111750702): LOW QUALITY PROTEIN: leucine-rich repeat-containing G-protein coupled receptor 6 [K08399]
PPP3R1 (111751572): calcineurin subunit B type 1 [K06268]

Compounds on the reference map, across all species:
Calcium cation

Related pathways:
MAPK signaling pathway; Cell cycle; p53 signaling pathway; Ubiquitin mediated proteolysis; TGF-beta signaling pathway; Focal adhesion; Adherens junction; Alzheimer disease
